N-acetylneuraminate metabolism in Aythya fuligula

Class: Amino-sugar metabolism. Proteins placed by automatic annotation (unreviewed entries).

Member: N-acylneuraminate cytidylyltransferase (EC 2.7.7.43). Genes: CMAS (A0A6J3DKS7)
  an N-acylneuraminate + CTP = a CMP-N-acyl-beta-neuraminate + diphosphate [RHEA:11344]
